# RNA processing > RNA surveillance > mRNA deadenylation-dependent decay > mRNA decapping complex > scaffold component VCS

Organism: Chenopodium quinoa
Source: MapMan bin assignment (PLAZA 5.0)

Genes assigned to this bin (2):
- AUR62017166
- AUR62035638

Identifier: 16.4.2.2.4
Parent bin: RNA processing > RNA surveillance > mRNA deadenylation-dependent decay > mRNA decapping complex
